Protein modification > phosphorylation > TKL protein kinase superfamily > receptor-like protein kinase (RLCK-XIII)
Allium sativum, MapMan bin assignment (PLAZA 5.0)

Identifier: 18.4.1.43
Parent bin: Protein modification > phosphorylation > TKL protein kinase superfamily

Genes assigned to this bin (6):
- Asa6G04372
- Asa6G06875
- Asa2G05435
- Asa6G04381
- Asa6G04383
- Asa0G02495
